GMP biosynthesis via salvage pathway in Enterobacillus tribolii

Class: Purine metabolism. Proteins placed by automatic annotation (unreviewed entries).

Sub-pathway: GMP from guanine
Step 1 of 1: hypoxanthine phosphoribosyltransferase (EC 2.4.2.8); xanthine phosphoribosyltransferase (EC 2.4.2.22). Genes: gpt (C8D90_104355, A0A370QSF1)
  IMP + diphosphate = hypoxanthine + 5-phospho-alpha-D-ribose 1-diphosphate [RHEA:17973]
  GMP + diphosphate = guanine + 5-phospho-alpha-D-ribose 1-diphosphate [RHEA:25424]
  XMP + diphosphate = xanthine + 5-phospho-alpha-D-ribose 1-diphosphate [RHEA:10800]

Not placed at a step:
Member: inosine kinase (EC 2.7.1.73). Genes: gsk (C8D90_104304, A0A370QSF2)
  guanosine + ATP = GMP + ADP + H(+) [RHEA:27710]
  inosine + ATP = IMP + ADP + H(+) [RHEA:21140]
